# Protein biosynthesis > aminoacyl-tRNA synthetase activities > valine-tRNA ligase

Organism: Cardamine hirsuta
Source: MapMan bin assignment (PLAZA 5.0)

Genes assigned to this bin (4):
CARHR015110, CARHR024700, CARHR196470, CARHR260940

Identifier: 17.2.22
Parent bin: Protein biosynthesis > aminoacyl-tRNA synthetase activities
